Pathway: Other types of O-glycan biosynthesis - Fusarium pseudograminearum
KEGG pathway fpu00514
Organism: Fusarium pseudograminearum (Eukaryotes > Fungi > Ascomycetes > Sordariomycetes)
Projected from a reference pathway through KEGG orthologs, so not all of it need apply to this organism.
Class: Metabolism > Glycan biosynthesis and metabolism

O-linked glycosylation is the attachment of monosaccharides to the hydroxyl groups of amino acids, mostly serine and threonine, and is found in eukaryotes, archaea and bacteria. O-glycans exhibit diverse types of modifications where the innermost monosaccharide is N-acetylgalactosamine (map00512), mannose in mammals (map00515), and others (this map) including N-acetylglucosamine, fucose, glucose, galactose, mannose in yeast and arabinose in plants.

Reactions:
  Dolichyl phosphate D-mannose + [Protein]-L-serine <=> Dolichyl phosphate + G13027 (R07620, EC 2.4.1.109). Catalysed by dolichyl-phosphate-mannose-protein mannosyltransferase: FPSE_00800, FPSE_04594, FPSE_08895.
  GDP-D-mannose + G13027 <=> GDP + G10737 (R09300, EC 2.4.1.-). Catalysed by alpha 1,2-mannosyltransferase: FPSE_04265, FPSE_09258.
  GDP-D-mannose + G10737 <=> GDP + G10842 (R09301, EC 2.4.1.-). Catalysed by alpha 1,2-mannosyltransferase: FPSE_04265, FPSE_09258.
  GDP-D-mannose + G10842 <=> GDP + G10843 (R09302). Catalysed by alpha 1,3-mannosyltransferase: FPSE_09510.
  GDP-D-mannose + G10843 <=> GDP + G11055 (R09303, EC 2.4.1.-). Catalysed by alpha 1,3-mannosyltransferase: FPSE_09510.
